Folate biosynthesis in Sideroxydans lithotrophicus ES-1

Genome GCF_000025705.1 (Betaproteobacteria); 7 of 9 orthologous groups present.

- FolE2, GTP cyclohydrolase II (COG1469; EC 3.5.4.16): SLIT_RS03515 (WP_013028845.1, 265 aa)
  GTP + H2O = 7,8-dihydroneopterin 3'-triphosphate + formate + H(+)
- NIF3, GTP cyclohydrolase II (COG0327; EC 3.5.4.16): SLIT_RS03165 (WP_013028775.1, 248 aa)
  GTP + H2O = 7,8-dihydroneopterin 3'-triphosphate + formate + H(+)
- FolB, Dihydroneopterin aldolase (COG1539; EC 4.1.2.25): SLIT_RS01700 (WP_013028487.1, 118 aa)
  7,8-dihydroneopterin = 6-hydroxymethyl-7,8-dihydropterin + glycolaldehyde
- FolK, 7,8-dihydro-6-hydroxymethylpterin-pyrophosphokinase (COG0801; EC 2.7.6.3): SLIT_RS04730 (WP_013029084.1, 162 aa)
  6-hydroxymethyl-7,8-dihydropterin + ATP = (7,8-dihydropterin-6-yl)methyl diphosphate + AMP + H(+)
- FolP, Dihydropteroate synthase (COG0294; EC 2.5.1.15): SLIT_RS05305 (WP_013029198.1, 285 aa)
  (7,8-dihydropterin-6-yl)methyl diphosphate + 4-aminobenzoate = 7,8-dihydropteroate + diphosphate
- FolC, Folylpolyglutamate synthase/Dihydrofolate synthase (COG0285; EC 6.3.2.12;EC 6.3.2.17): SLIT_RS10550 (WP_013030237.1, 456 aa)
  7,8-dihydropteroate + L-glutamate + ATP = 7,8-dihydrofolate + ADP + phosphate + H(+); (6S)-5,6,7,8-tetrahydrofolyl-(gamma-L-Glu)(n) + L-glutamate + ATP = (6S)-5,6,7,8-tetrahydrofolyl-(gamma-L-Glu)(n+1) + ADP + phosphate + H(+)
- FolA, Dihydrofolate reductase (COG0262; EC 1.5.1.3): SLIT_RS05545 (WP_013029244.1, 196 aa), SLIT_RS11620 (WP_013030450.1, 217 aa), SLIT_RS11635 (WP_013030453.1, 193 aa), SLIT_RS11650 (WP_013030456.1, 203 aa), SLIT_RS12600 (WP_013030645.1, 177 aa)
  (6S)-5,6,7,8-tetrahydrofolate + NADP(+) = 7,8-dihydrofolate + NADPH + H(+)
Not found in this genome: FolE (COG0302), PhoA (COG1785)
